A KEGG organism pathway
Organism: Metapseudomonas furukawaii (Prokaryotes > Bacteria > other Gammaproteobacteria > Metapseudomonas)
Projected from a reference pathway through KEGG orthologs, so not all of it need apply to this organism.

Reactions:
* L-Asparagine => L-Aspartate. L-Asparagine + H2O <=> L-Aspartate + Ammonia (R00485, EC 3.5.1.1). Catalysed by L-asparaginase: KF707C_56350.
* 3-Cyano-L-alanine => gamma-Glutamyl-beta-cyanoalanine. 3-Cyano-L-alanine + L-Glutamate <=> gamma-Glutamyl-beta-cyanoalanine + H2O (R03970, EC 2.3.2.2). Catalysed by gamma-glutamyltranspeptidase / glutathione hydrolase: KF707C_2280.
* 3-Aminopropiononitrile => gamma-Glutamyl-beta-aminopropiononitrile. 3-Aminopropiononitrile + L-Glutamate <=> gamma-Glutamyl-beta-aminopropiononitrile + H2O (R03971, EC 2.3.2.2). Catalysed by gamma-glutamyltranspeptidase / glutathione hydrolase: KF707C_2280.
* Dhurrin => (S)-4-Hydroxymandelonitrile. Dhurrin + H2O <=> (S)-4-Hydroxymandelonitrile + beta-D-Glucose (R10035, EC 3.2.1.21). Catalysed by beta-glucosidase: KF707C_23690.
* Glycine <=> L-Serine. 5,10-Methylenetetrahydrofolate + Glycine + H2O <=> Tetrahydrofolate + L-Serine (R00945, EC 2.1.2.1). Catalysed by glycine hydroxymethyltransferase: KF707C_4050, KF707C_8260.
* Prunasin => Mandelonitrile. Prunasin + H2O <=> Mandelonitrile + D-Glucose (R02558, EC 3.2.1.21). Catalysed by beta-glucosidase: KF707C_23690.
* Amygdalin => Prunasin. Prunasin + D-Glucose <=> Amygdalin + H2O (R02985, EC 3.2.1.21). Catalysed by beta-glucosidase: KF707C_23690.
* Lotaustralin => (2R)-2-Hydroxy-2-methylbutanenitrile. Lotaustralin + H2O <=> (2R)-2-Hydroxy-2-methylbutanenitrile + beta-D-Glucose (R10039, EC 3.2.1.21). Catalysed by beta-glucosidase: KF707C_23690.
* Linamarin => Acetone cyanohydrin. Linamarin + H2O <=> Acetone cyanohydrin + beta-D-Glucose (R10040, EC 3.2.1.21). Catalysed by beta-glucosidase: KF707C_23690.

This pathway is Cyanoamino acid metabolism - Metapseudomonas furukawaii.
KEGG pathway pfuw00460
Class: Metabolism > Metabolism of other amino acids
